Pathway: Mycolic acid biosynthesis - Rhodovulum sulfidophilum
KEGG pathway rsu00074
Organism: Rhodovulum sulfidophilum (Prokaryotes > Bacteria > Alphaproteobacteria > Rhodovulum)
Genes are placed on KEGG's reference pathway by orthology. The organism may not use every step.
Class: Metabolism > Lipid metabolism

Mycolic acids are alpha-alkyl, beta-hydroxy long-chain fatty acids, which are essential components of the cell walls of mycobacteria and related bacteria such as Nocardia and Rhodococcus. The structures of mycolic acids are composed of a meromycolic chain and an alpha-branch. Functional groups and carbon chain lengths vary depending on the genus, species and strain levels of bacteria. Corynebacteria also synthesize mycolic acids, called corynomycolic acids, which are shorter and less modified than mycobacterial mycolic acids. In mycobacteria, the biosynthetic pathway starts with de novo synthesis and elongation of fatty acids by FAS I and FAS II, respectively. FAS II products undergo further elongation, desaturation and modification to produce meromycolic acids, while carboxylation of very-long-chain acyl-CoA further elongated by FAS I yields carboxyacyl-CoA (alpha-branch). Mycolic beta-ketoester formed by condensation of the activated meromycolic chain and the carboxylated acyl chain, upon reduction, leads to the mature mycolate, TMM (trehalose monomycolate). Mycolyltransferase (Ag85) then catalyzes the transfer of a mycolate from TMM to the cell wall arabinogalactan and to other TMMs to form mAGP and TDM (trehalose dimycolate), respectively.

Reactions
* Malonyl-CoA + Acyl-carrier protein => Malonyl-[acyl-carrier protein]. Malonyl-CoA + Acyl-carrier protein <=> CoA + Malonyl-[acyl-carrier protein] (R01626, EC 2.3.1.39). Catalysed by [acyl-carrier-protein] S-malonyltransferase: NHU_02323.
* Apo-[acyl-carrier protein] => Acyl-carrier protein. CoA + Apo-[acyl-carrier protein] <=> Adenosine 3',5'-bisphosphate + Acyl-carrier protein (R01625, EC 2.7.8.7). Catalysed by holo-[acyl-carrier protein] synthase: acpS (NHU_03841); enterobactin synthetase component D / holo-[acyl-carrier protein] synthase: ngrA (NHU_00895), NHU_04519.

Other genes on the map
* NHU_01934: phosphopantetheine-binding [K02078]
* acpP (NHU_02321): acyl carrier protein [K02078]
